Carbohydrate-active enzymes of one genome, by CAZy family (locus or protein name [GenBank protein]).
Glycoside Hydrolases (GH) in 25 proteins; GlycosylTransferases (GT) in 44 proteins; Carbohydrate Esterases (CE) in 15 proteins; Auxiliary Activitys (AA) in 2 proteins; Carbohydrate-Binding Modules (CBM) in 12 proteins

GH4
  BCE5318 (CelF) [AAS44218.1]
GH8
  BCE2710 (fragment) [AAS41623.1]
GH13
  BCE4066 (MalL) [AAS42968.1]
  BCE1270 [AAS40199.1]
  BCE0700 (TreC) [AAS39633.1]
  BCE0481 [AAS39416.1]
GH18
  BCE3753 (Chi36) [AAS42658.1]
GH18+CBM2
  BCE0497 [AAS39432.1]
GH23
  BCE1781 [AAS40709.1]
  BCEA0023 [AAS44873.1]
GH25
  BCE2848 [AAS41760.1]
  BCE3713 [AAS42618.1]
GH73
  BCE_1890 [AAS40814.1]
GH78
  BCE2265 [AAS41184.1]
GH113
  BCE_3287 [AAS42195.1]
GH126
  BCE_5336 [AAS44236.1]
GH170
  BCE_0915 [AAS39846.1]
  BCE_0880 [AAS39811.1]
  BCE_0886 [AAS39817.1]
GHnc
  endo-α-1,4-N-acetylgalactosaminidase (PelAh; PelAhBc; BCE_5582) [AAS44482.1]
GT1
  flavonoid β-3(7)-O-glucosyltransferase (BcGT-3;BCE2825) [AAS41737.1]
  BCE3139 (BcGT-4) [AAS42049.1]
  BCE2664 (BcGT-2 ) [AAS41578.1]
  UDP-Glc: β-glucosyltransferase (BcGT-1;BCE2168) [AAS41089.1]
GT2
  BCE_5356 / BCE5356 [AAS44256.1]
  BCE3442 [AAS42350.1]
  BCE5392 [AAS44292.1]
  BCE1331 [AAS40260.1]
  BCE1326 [AAS40255.1]
  BCE0305 (partial) [AAS39241.1]
  BCE5555 (fragment) [AAS44455.1]
  BCE5561 [AAS44461.1]
  BCE5387 [AAS44287.1]
  BCE5557 (fragment) [AAS44457.1]
  BCE2306 [AAS41225.1]
GT2+GT2
  BCE0562 [AAS39497.1]
  BCE0559 [AAS39494.1]
  BCE2026 [AAS40950.1]
GT4
  BCE5390 [AAS44290.1]
  BCE0306 (fragment) [AAS39242.1]
  BCE5549 [AAS44449.1]
  BCE5391 [AAS44291.1]
  BCE1664 [AAS40593.1]
  BCE_5586 / BCE5586 [AAS44486.1]
  BCE4907 [AAS43808.1]
GT5
  BCE5025 (GlgA) [AAS43926.1]
GT26
  BCE5548 [AAS44448.1]
  BCE2900 (fragment) [AAS41811.1]
  BCE2901 (short fragment) [AAS41812.1]
GT28
  BCE4331 (MurG) [AAS43232.1]
  BCE0565 [AAS39500.1]
  BCE3956 (MurG) [AAS42859.1]
GT35
  BCE5024 (GlgP) [AAS43925.1]
GT51
  BCE1166 (PbpF) [AAS40096.1]
  BCE0597 [AAS39532.1]
  BCE2370 [AAS41288.1]
  BCE1578 [AAS40507.1]
  BCE5504 [AAS44404.1]
  BCE1678 [AAS40607.1]
GT119
  BCE_3957 (SpovE) [AAS42860.1]
  BCE_3995 [AAS42898.1]
  BCE_4231 [AAS43132.1]
  BCE_1325 [AAS40254.1]
GT121
  BCE_5389 [AAS44289.1]
CE4
  BCE0540 (YfjS) [CAB40600.1]
  BCE3196 [AAS42106.1]
  BCE2047 [AAS40970.1]
  BCE3637 [AAS42542.1]
  BCE2979 [AAS41890.1]
  BCE2061 [AAS40984.1]
  BCE5312 [AAS44212.1]
  BCE1924 [AAS40848.1]
  BCE0991 [AAS39922.1]
  BCE3844 [AAS42749.1]
  BCE0150 [AAS39086.1]
CE9
  BCE1905 (NagA) [AAS40829.1]
  BCE4122 (NagA) [AAS43024.1]
CE14
  BCE_1663 [AAS40592.1]
AA10
  BCE2855 [AAS41767.1]
AA10+CBM5
  BCE2824 [AAS41736.1]
CBM34+GH13
  BCE4065 [AAS42967.1]
CBM41+CBM48+GH13
  BCE2761 [AAS41673.1]
CBM48+GH13
  BCE5028 (GlgB) [AAS43929.1]
CBM50
  BCE_4512 (probable fragment) [AAS43413.1]
CBM50+CBM50
  BCE_3795 [AAS42700.1]
CBM50+CBM50+GH18
  BCE3627 [AAS42532.1]
CBM68+CBM48+GH13
  BCE4844 [AAS43745.1]
CBM114+CE26
  [Pel] polysaccharide de-N-acetylase (PelADA; BCE_5585) [AAS44485.1]

The entry described above is Bacillus cereus ATCC 10987.